# Cell cycle organisation > mitosis and meiosis > chromosome segregation > centromere assembly and maintenance > centromere maintenance factor (GIP)

Organism: Brassica rapa
Source: MapMan bin assignment (PLAZA 5.0)

Genes assigned to this bin (2):
- BraA07t30607Z
- BraA07t31513Z

Identifier: 13.3.2.2.2
Parent bin: Cell cycle organisation > mitosis and meiosis > chromosome segregation > centromere assembly and maintenance
